Organism: Streptococcus suis BM407. Proteins placed by automatic annotation (unreviewed entries).

Sub-pathway: L-leucine from 3-methyl-2-oxobutanoate
Step 1 of 4: 2-isopropylmalate synthase (EC 2.3.3.13). Genes: leuA (SSUBM407_1811, A0A0H3N1S1)
  3-methyl-2-oxobutanoate + acetyl-CoA + H2O = (2S)-2-isopropylmalate + CoA + H(+) [RHEA:21524]
Step 2 of 4: 3-isopropylmalate dehydratase (EC 4.2.1.33). Genes: leuD (SSUBM407_1808, A0A0H3MY15)
  (2R,3S)-3-isopropylmalate = (2S)-2-isopropylmalate [RHEA:32287]
Step 3 of 4: 3-isopropylmalate dehydrogenase (EC 1.1.1.85). Genes: leuB (SSUBM407_1810, A0A0H3MXD3)
  (2R,3S)-3-isopropylmalate + NAD(+) = 4-methyl-2-oxopentanoate + CO2 + NADH [RHEA:32271]
Step 4 of 4: branched-chain-amino-acid transaminase (EC 2.6.1.42). Genes: SSUBM407_1115 (A0A0H3N4H3)
  L-isoleucine + 2-oxoglutarate = (S)-3-methyl-2-oxopentanoate + L-glutamate [RHEA:24801]
  L-valine + 2-oxoglutarate = 3-methyl-2-oxobutanoate + L-glutamate [RHEA:24813]
  L-leucine + 2-oxoglutarate = 4-methyl-2-oxopentanoate + L-glutamate [RHEA:18321]

Pathway: L-leucine biosynthesis (amino-acid biosynthesis) in Streptococcus suis BM407.
